A KEGG organism pathway
Organism: Deinococcus taeanensis (Prokaryotes > Bacteria > Deinococcota > Deinococcus)
The steps and any description are KEGG's general ones. This genome's genes are matched to them by orthology.

Genes
* LAJ19_10625: 30S ribosomal protein S1 [K02945]
* rpsB (LAJ19_07790): 30S ribosomal protein S2 [K02967]
* rpsC (LAJ19_02425): 30S ribosomal protein S3 [K02982]
* rpsD (LAJ19_02535): 30S ribosomal protein S4 [K02986]
* rpsE (LAJ19_02480): 30S ribosomal protein S5 [K02988]
* rpsF (LAJ19_13105): 30S ribosomal protein S6 [K02990]
* rpsG (LAJ19_02370): 30S ribosomal protein S7 [K02992]
* rpsH (LAJ19_02465): 30S ribosomal protein S8 [K02994]
* rpsI (LAJ19_09200): 30S ribosomal protein S9 [K02996]
* rpsJ (LAJ19_02390): 30S ribosomal protein S10 [K02946]
* rpsK (LAJ19_02530): 30S ribosomal protein S11 [K02948]
* rpsL (LAJ19_02365): 30S ribosomal protein S12 [K02950]
* rpsM (LAJ19_02525): 30S ribosomal protein S13 [K02952]
* LAJ19_02460: type Z 30S ribosomal protein S14 [K02954]
* rpsO (LAJ19_13350): 30S ribosomal protein S15 [K02956]
* rpsP (LAJ19_06020): 30S ribosomal protein S16 [K02959]
* rpsQ (LAJ19_02440): 30S ribosomal protein S17 [K02961]
* rpsR (LAJ19_13095): 30S ribosomal protein S18 [K02963]
* rpsS (LAJ19_02415): 30S ribosomal protein S19 [K02965]
* rpsT (LAJ19_06760): 30S ribosomal protein S20 [K02968]
* rplA (LAJ19_09695): 50S ribosomal protein L1 [K02863]
* rplB (LAJ19_02410): 50S ribosomal protein L2 [K02886]
* rplC (LAJ19_02395): 50S ribosomal protein L3 [K02906]
* rplD (LAJ19_02400): 50S ribosomal protein L4 [K02926]
* rplE (LAJ19_02455): 50S ribosomal protein L5 [K02931]
* rplF (LAJ19_02470): 50S ribosomal protein L6 [K02933]
* rplL (LAJ19_09705): 50S ribosomal protein L7/L12 [K02935]
* rplI (LAJ19_13090): 50S ribosomal protein L9 [K02939]
* rplJ (LAJ19_09700): 50S ribosomal protein L10 [K02864]
* rplK (LAJ19_09690): 50S ribosomal protein L11 [K02867]
* rplM (LAJ19_09195): 50S ribosomal protein L13 [K02871]
* rplN (LAJ19_02445): 50S ribosomal protein L14 [K02874]
* rplO (LAJ19_02490): 50S ribosomal protein L15 [K02876]
* rplP (LAJ19_02430): 50S ribosomal protein L16 [K02878]
* rplQ (LAJ19_02545): 50S ribosomal protein L17 [K02879]
* rplR (LAJ19_02475): 50S ribosomal protein L18 [K02881]
* rplS (LAJ19_09240): 50S ribosomal protein L19 [K02884]
* rplT (LAJ19_01780): 50S ribosomal protein L20 [K02887]
* rplU (LAJ19_11700): 50S ribosomal protein L21 [K02888]
* rplV (LAJ19_02420): 50S ribosomal protein L22 [K02890]
* LAJ19_02405: 50S ribosomal protein L23 [K02892]
* rplX (LAJ19_02450): 50S ribosomal protein L24 [K02895]
* LAJ19_01840: 50S ribosomal protein L25/general stress protein Ctc [K02897]
* rpmA (LAJ19_11705): 50S ribosomal protein L27 [K02899]
* rpmB (LAJ19_09010): 50S ribosomal protein L28 [K02902]
* rpmB (LAJ19_13470): 50S ribosomal protein L28 [K02902]
* rpmC (LAJ19_02435): 50S ribosomal protein L29 [K02904]
* rpmD (LAJ19_02485): 50S ribosomal protein L30 [K02907]
* rpmE (LAJ19_04385): 50S ribosomal protein L31 [K02909]
* rpmF (LAJ19_12060): 50S ribosomal protein L32 [K02911]
* rpmG (LAJ19_09675): 50S ribosomal protein L33 [K02913]
* rpmH (LAJ19_03550): 50S ribosomal protein L34 [K02914]
* rpmI (LAJ19_01775): 50S ribosomal protein L35 [K02916]
* rpmJ (LAJ19_02520): 50S ribosomal protein L36 [K02919]
* LAJ19_01270: 16S ribosomal RNA [K01977]
* LAJ19_13130: 16S ribosomal RNA [K01977]
* LAJ19_15735: 16S ribosomal RNA [K01977]
* LAJ19_00175: 23S ribosomal RNA [K01980]
* LAJ19_00790: 23S ribosomal RNA [K01980]
* LAJ19_13485: 23S ribosomal RNA [K01980]
* LAJ19_13800: 23S ribosomal RNA [K01980]
* rrf (LAJ19_00180): 5S ribosomal RNA [K01985]
* rrf (LAJ19_00795): 5S ribosomal RNA [K01985]
* rrf (LAJ19_13490): 5S ribosomal RNA [K01985]

Name of this pathway: Ribosome - Deinococcus taeanensis
KEGG pathway dtae03010
Class: Genetic Information Processing > Translation
